Pathway: Olfactory transduction - Marmota marmota marmota (Alpine marmot)
KEGG pathway mmma04740
Organism: Marmota marmota marmota (Alpine marmot) (Eukaryotes > Animals > Mammals > Rodents)
The steps and any description are KEGG's general ones. This genome's genes are matched to them by orthology.
Class: Organismal Systems > Sensory system

Within the compact cilia of the olfactory receptor neurons (ORNs) a cascade of enzymatic activity transduces the binding of an odorant molecule to a receptor into an electrical signal that can be transmitted to the brain. Odorant molecules bind to a receptor protein (R) coupled to an olfactory specific Gs-protein (G) and activate a type III adenylyl cyclase (AC), increasing intracellular cAMP levels. cAMP targets an olfactory-specific cyclic-nucleotide gated ion channel (CNG), allowing cations, particularly Na and Ca, to flow down their electrochemical gradients into the cell, depolarizing the ORN. Furthermore, the Ca entering the cell is able to activate a Ca-activated Cl channel, which would allow Cl to flow out of the cell, thus further increasing the depolarization. Elevated intracellular Ca causes adaptation by at least two different molecular steps: inhibition of the activity of adenylyl cyclase via CAMKII-dependent phosphorylation and down-regulation of the affinity of the CNG channel to cAMP.

## Interactions and regulation (reference wiring, genes placed by orthology)
* Key: -> activation, -| inhibition, => induced expression, =| repressed expression, --- binding, -+- dissociation, ..> indirect effect, -/- lost interaction, ... state change.
* 107135257 [OLFR] group (107135257 [OLFR], 107137704 [OLFR], 107153570 [OLFR], 107157532 [OLFR]) -> Gnal group (Gnal, Gnb1, Gng7, Gng13)
* Gnal group -> Adcy3
* Adcy3 -> 3',5'-Cyclic AMP
* 3',5'-Cyclic AMP -> Cnga2/Cnga4/Cngb1
* Calcium cation -> Ano2
* Calcium cation -> Ncald (binding/association)
* Ncald -> Gucy2d/107156799 [GUCY2D_E]
* Gucy2d/107156799 [GUCY2D_E] -> 3',5'-Cyclic GMP
* 3',5'-Cyclic GMP -> Prkg1/Prkg2; Cnga3
* Grk2 -| 107135257 [OLFR] group (phosphorylation)
* 3',5'-Cyclic AMP -> Prkaca/Prkacb/107135580 [PKA]
* Prkaca/Prkacb/107135580 [PKA] -| 107135257 [OLFR] group (phosphorylation)
* Arrb1/Arrb2 -| 107135257 [OLFR] group (phosphorylation)
* Rgs2 -| Adcy3
* 3',5'-Cyclic GMP -> Pde2a
* Calcium cation -> Calm2 group (Calm2, Calml4, Calm1, Calm3, Calml6, 107150315 [CALM], 107150317 [CALM], 107153315 [CALM]) (binding/association)
* Calm2 group -| Cnga2/Cnga4/Cngb1
* Calm2 group -> Camk2d group (Camk2d, Camk2a, Camk2b, Camk2g); Pde1a/Pde1c/Pde1b
* Camk2d group -| Adcy3 (phosphorylation)

## Genes
* Grk2 (107156995): beta-adrenergic receptor kinase 1 isoform X1 [K00910; EC 2.7.11.15]
* Calm2 (107137302): calmodulin-2 isoform X1 [K02183]
* Calml4 (107137985): LOW QUALITY PROTEIN: calmodulin-like protein 4 [K02183]
* Calm1 (107149860): calmodulin-1 [K02183]
* 107150315: calmodulin-like [K02183]
* 107150317: calmodulin-like protein 3 [K02183]
* Calm3 (107151326): calmodulin-3 [K02183]
* 107153315: calmodulin-like [K02183]
* Calml6 (107155450): calmodulin-like protein 6 [K02183]
* 107135257: olfactory receptor 52E8 [K04257]
* 107137704: LOW QUALITY PROTEIN: olfactory receptor 4K3-like [K04257]
* 107153570: olfactory receptor 8B3 isoform X2 [K04257]
* 107157532: olfactory receptor 18-like [K04257]
* 107135580: cAMP-dependent protein kinase catalytic subunit beta [K04345; EC 2.7.11.11]
* Prkaca (107144974): cAMP-dependent protein kinase catalytic subunit alpha [K04345; EC 2.7.11.11]
* Prkacb (107158295): cAMP-dependent protein kinase catalytic subunit beta isoform X1 [K04345; EC 2.7.11.11]
* Arrb1 (107156829): beta-arrestin-1 isoform X1 [K04439]
* Arrb2 (107159389): beta-arrestin-2 isoform X1 [K04439]
* Camk2d (107141405): calcium/calmodulin-dependent protein kinase type II subunit delta isoform X9 [K04515; EC 2.7.11.17]
* Camk2a (107142680): calcium/calmodulin-dependent protein kinase type II subunit alpha isoform X1 [K04515; EC 2.7.11.17]
* Camk2b (107146068): calcium/calmodulin-dependent protein kinase type II subunit beta isoform X1 [K04515; EC 2.7.11.17]
* Camk2g (107158156): calcium/calmodulin-dependent protein kinase type II subunit gamma isoform X1 [K04515; EC 2.7.11.17]
* Gnb1 (107155582): guanine nucleotide-binding protein G(I)/G(S)/G(T) subunit beta-1 [K04536]
* Gng7 (107157268): guanine nucleotide-binding protein G(I)/G(S)/G(O) subunit gamma-7 [K04543]
* Gng13 (107146761): guanine nucleotide-binding protein G(I)/G(S)/G(O) subunit gamma-13 [K04547]
* Gnal (107159455): guanine nucleotide-binding protein G(olf) subunit alpha [K04633]
* Cnga2 (107152513): cyclic nucleotide-gated olfactory channel [K04949]
* Cnga3 (107154055): cyclic nucleotide-gated cation channel alpha-3 [K04950]
* Cnga4 (107135594): cyclic nucleotide-gated cation channel alpha-4 [K04951]
* Cngb1 (107144667): LOW QUALITY PROTEIN: cyclic nucleotide-gated cation channel beta-1 [K04952]
* Slc8a1 (107137334): sodium/calcium exchanger 1 isoform X12 [K05849]
* Slc8a2 (107151315): sodium/calcium exchanger 2 [K05849]
* Prkg1 (107153347): cGMP-dependent protein kinase 1 isoform X1 [K07376; EC 2.7.11.12]
* Adcy3 (107137043): adenylate cyclase type 3 isoform X1 [K08043; EC 4.6.1.1]
* 107156799: guanylate cyclase D-like [K12321; EC 4.6.1.2]
* Gucy2d (107158019): retinal guanylyl cyclase 1 [K12321; EC 4.6.1.2]
* Slc24a4 (107149989): sodium/potassium/calcium exchanger 4 isoform X1 [K13752]
* Pde1a (107138523): dual specificity calcium/calmodulin-dependent 3',5'-cyclic nucleotide phosphodiesterase 1A isoform X2 [K13755; EC 3.1.4.17]
* Pde1c (107146155): dual specificity Calcium/calmodulin-dependent 3',5'-cyclic nucleotide phosphodiesterase 1C isoform X7 [K13755; EC 3.1.4.17]
* Pde1b (107148831): dual specificity calcium/calmodulin-dependent 3',5'-cyclic nucleotide phosphodiesterase 1B isoform X1 [K13755; EC 3.1.4.17]
* Rgs2 (107147289): regulator of G-protein signaling 2 [K18154]
* Pde2a (107135549): cGMP-dependent 3',5'-cyclic phosphodiesterase isoform X2 [K18283; EC 3.1.4.17]
* Prkg2 (107153695): cGMP-dependent protein kinase 2 isoform X1 [K19477; EC 2.7.11.12]
* Ano2 (107154978): anoctamin-2 isoform X1 [K19497]
* Ncald (107142841): neurocalcin delta [K19695]
